A KEGG organism pathway
Organism: Phlebotomus papatasi (Eukaryotes > Animals > Insects > Diptera)
The steps and any description are KEGG's general ones. This genome's genes are matched to them by orthology.
Only part of this genome's gene assignments is listed here.

## Interactions and regulation (reference wiring, genes placed by orthology)
  vn activates Egfr.
  Egfr activates dos.
  kek1 inhibits Egfr.
  129799990 [TOR] activates dos and csw.
  csw activates drk and dos.
  drk activates dos and Sos.
  Sos activates Ras85D.
  Ras85D activates 129809556 [BRAF].
  129809556 [BRAF] binds 14-3-3zeta.
  129809556 [BRAF] phosphorylates Dsor1.
  Dsor1 phosphorylates rl.
  rl inhibits cic and aop by phosphorylation.
  rl phosphorylates pnt.
  pnt induces expression of 129807290 [PROX1].
  cic represses expression of tll and 129807590 [HKB].
  aop represses expression of 129807290 [PROX1] and 129806189 [LZ].
  129806189 [LZ] induces expression of 129807290 [PROX1].
  vap inhibits Ras85D.
  129798430 [KRN] activates Egfr.
  sev activates drk, dos and csw.
  sty inhibits drk.
  sty activates RasGAP1.
  RasGAP1 inhibits Ras85D.
  mts dephosphorylates ksr and 129809556 [BRAF].
  ksr binds 14-3-3zeta.
  cnk activates 129809556 [BRAF].
  PTP-ER inhibits rl by dephosphorylation.
  msk activates rl.
  edl inhibits pnt and aop.
  emb inhibits aop.
  129801882 [SIAH1] binds ebi.
  129801882 [SIAH1] activates eff.
  eff inhibits ttk by ubiquitination.
  ttk represses expression of 129806189 [LZ].
  129801863 [FRK] phosphorylates Dok.
  Dok activates Shark.
  Shark acts indirectly on msn.
  msn phosphorylates 129809586 [MAP3K9] and Tak1.
  msn binds Traf6.
  Traf6 binds Tak1.
  Tak1 phosphorylates hep and 129803869 [MAP2K4].
  129803869 [MAP2K4] phosphorylates bsk.
  bsk phosphorylates Jra.
  bsk inhibits aop by phosphorylation.
  aop represses expression of chic and puc.
  puc inhibits bsk by dephosphorylation.
  Jra binds kay.
  hep phosphorylates bsk.
  129809586 [MAP3K9] phosphorylates hep.
  Src64B phosphorylates Dok.
  Btk29A phosphorylates Dok.
  peb inhibits the complex of Jra + kay.
  The complex of Jra + kay induces expression of chic and puc.
  raw inhibits the complex of Jra + kay.
  129804631 [EGR] activates wgn.
  wgn activates Traf6.
  Rac1/129806877 [RAC1] activates msn and 129809586 [MAP3K9].
  alph inhibits 129809586 [MAP3K9] and Tak1 by dephosphorylation.
  Cka binds bsk, hep, Jra and kay.
  CYLD activates Traf6.
  Mekk1 phosphorylates lic.
  lic phosphorylates 129802719 [P38].
  129802719 [P38] phosphorylates Atf-2 and Mef2.
  129802719 [P38] indirectly induces expression of bi.
  Atf-2 induces expression of Duox.
  Mef2 induces expression of Sod2.
  Ask1 phosphorylates lic.
  Tak1 phosphorylates lic.
  129809586 [MAP3K9] phosphorylates lic.
  tkv acts indirectly on 129802719 [P38].

## Genes
  aos (129799147): protein giant-lens (argos) [K02104]
  pnt (129799931): C-ets-1 [K02678]
  Sos (129807344): son of sevenless [K03099]
  Traf6 (129803422): TNF receptor-associated factor 6 [K03175; EC 2.3.2.27]
  aop (129805946): ETS translocation variant 6/7 [K03211]
  vap (129810105): Ras GTPase-activating protein 1 [K04352]
  Egfr (129800426): epidermal growth factor receptor isoform X1 [K04361; EC 2.7.10.1]
  drk (129804465): growth factor receptor-bound protein 2 [K04364]
  129809556: raf homolog serine\/threonine-protein kinase Raf [K04365; EC 2.7.11.1]
  Dsor1 (129799101): dual specificity mitogen-activated protein kinase kinase dSOR1 [K04368; EC 2.7.12.2]
  rl (129807881): mitogen-activated protein kinase ERK-A [K04371; EC 2.7.11.24]
  mts (129806586): serine/threonine-protein phosphatase 2A catalytic subunit [K04382; EC 3.1.3.16]
  Rac1 (129801724): ras-related protein Rac1 [K04392]
  129806877: ras-like GTP-binding protein RhoL [K04392]
  129809586: mitogen-activated protein kinase kinase kinase 11-like [K04417; EC 2.7.11.25]
  Ask1 (129799546): mitogen-activated protein kinase kinase kinase 15 isoform X1 [K04426; EC 2.7.11.25]
  Tak1 (129806187): mitogen-activated protein kinase kinase kinase 7 [K04427; EC 2.7.11.25]
  Mekk1 (129798729): mitogen-activated protein kinase kinase kinase 4 isoform X1 [K04428; EC 2.7.11.25]
  129803869: dual specificity mitogen-activated protein kinase kinase 4-like [K04430; EC 2.7.12.2]
  hep (129800715): dual specificity mitogen-activated protein kinase kinase hemipterous [K04431; EC 2.7.12.2]
  lic (129806131): dual specificity mitogen-activated protein kinase kinase 3 [K04432; EC 2.7.12.2]
  bsk (129806315): stress-activated protein kinase JNK isoform X1 [K04440; EC 2.7.11.24]
  129802719: mitogen-activated protein kinase p38b-like [K04441; EC 2.7.11.24]
  Jra (129798717): transcription factor AP-1 [K04448]
  Atf-2 (129800687): cyclic AMP-dependent transcription factor ATF-2 [K04450]
  alph (129798121): protein phosphatase 1B [K04461; EC 3.1.3.16]
  129801882: E3 ubiquitin-protein ligase SIAH1 [K04506; EC 2.3.2.27]
  ebi (129807330): transducin (beta)-like 1 [K04508]
  Sod2 (129803695): superoxide dismutase, Fe-Mn family [K04564; EC 1.15.1.1]
  sev (129805573): proto-oncogene tyrosine-protein kinase ROS [K05088; EC 2.7.10.1]
  Src64B (129802895): tyrosine-protein kinase Src64B [K05704; EC 2.7.10.2]
  chic (129807268): profilin [K05759]
  eff (129798723): ubiquitin-conjugating enzyme E2 D [K06689; EC 2.3.2.23]
  csw (129809661): tyrosine-protein phosphatase non-receptor type 11 [K07293; EC 3.1.3.48]
  Btk29A (129805941): tyrosine-protein kinase Btk29A isoform X1 [K07364; EC 2.7.10.2]
  Ras85D (129810199): GTPase KRas [K07827]
  tll (129799048): nuclear receptor subfamily 2 group E member 1 [K08545]
  CYLD (129806320): ubiquitin carboxyl-terminal hydrolase CYLD [K08601; EC 3.4.19.12]
  msn (129803875): serine\/threonine-protein kinase mig-15 isoform X1 [K08840; EC 2.7.11.1]
  129801863: tyrosine-protein kinase Src42A [K08892; EC 2.7.10.2]
  kay (129799744): fos-like antigen, invertebrate [K09031]
  ttk (129810236): tramtrack [K09237]
  Mef2 (129803988): MADS-box transcription enhancer factor 2A [K09260]
  bi (129803005): T-box protein 2 [K10176]
  tsl (129805949): torso-like protein [K12377]
  129799990: tyrosine-protein kinase receptor torso-like isoform X1 [K12378; EC 2.7.10.1]
  129807590: huckebein [K12379]
  RasGAP1 (129810322): Ras GTPase-activating protein 3 [K12380]
  Duox (129805911): dual oxidase [K13411; EC 1.6.3.1, 1.11.1.-]
  tkv (129808238): bone morphogenetic protein receptor type-1B isoform X1 [K13578; EC 2.7.11.30]
  emb (129807033): exportin-1 [K14290]
  14-3-3zeta (129804361): 14-3-3 protein beta/theta/zeta [K16197]
  129804631: eiger [K16678]
  wgn (129807891): wengen [K16679]
  vn (129804825): protein vein [K16690]
  129798430: keren [K16691]
  sty (129800712): protein sprouty homolog 2 [K17383]
  Shark (129802246): tyrosine-protein kinase Shark isoform X1 [K17512; EC 2.7.10.2]
  cnk (129804284): connector enhancer of kinase suppressor of Ras 2 [K17536]
  Cka (129808327): striatin 1/3/4 [K17608]
  ksr (129800726): kinase suppressor of Ras 2 [K18529; EC 2.7.11.1]
  peb (129806026): ras-responsive element-binding protein 1 [K20210]
  129807290: prospero homeobox 1 [K20211]
  129806189: RUNX transcription factor Lozenge [K20214]
  puc (129809624): dual specificity protein phosphatase 10 [K20216; EC 3.1.3.16, 3.1.3.48]
  PTP-ER (129807606): tyrosine-protein phosphatase ERK [K20220; EC 3.1.3.48]
  msk (129804023): importin-7 [K20223]
  cic (129809512): capicua transcriptional repressor [K20225]
  fs(1)N (129799692): female sterile (1) Nasrat [K20228]
  kek1 (129807259): kekkon-1 [K20230]
  dos (129802396): protein daughter of sevenless [K20231]
  edl (129801610): ETS-domain lacking [K20232]
  Dok (129805275): docking protein 2 [K20234]
  raw (129804669): raw [K20235]

Name of this pathway: MAPK signaling pathway - fly - Phlebotomus papatasi
KEGG pathway ppap04013
Class: Environmental Information Processing > Signal transduction
